# D-Amino acid metabolism - Cardiobacterium hominis
KEGG pathway chj00470
Organism: Cardiobacterium hominis (Prokaryotes > Bacteria > other Gammaproteobacteria > Cardiobacterium)
The steps and any description are KEGG's general ones. This genome's genes are matched to them by orthology.
Only part of this genome's gene assignments is listed here.
Class: Metabolism > Metabolism of other amino acids

[Reactions]
cis-4-Hydroxy-D-proline => 1-Pyrroline-4-hydroxy-2-carboxylate. cis-4-Hydroxy-D-proline + Acceptor <=> 1-Pyrroline-4-hydroxy-2-carboxylate + Reduced acceptor (R11428, EC 1.5.99.-). Catalysed by D-hydroxyproline dehydrogenase: thiO (NCTC10426_00339).
D-Ornithine <=> 5-Amino-2-oxopentanoic acid. D-Ornithine + 2-Oxo acid <=> 5-Amino-2-oxopentanoic acid + D-Amino acid (R02459, EC 2.6.1.21). Catalysed by D-alanine transaminase: dat (NCTC10426_02367).
D-Arginine <=> 5-Guanidino-2-oxopentanoate. D-Arginine + 2-Oxo acid <=> 5-Guanidino-2-oxopentanoate + D-Amino acid (R02924, EC 2.6.1.21). Catalysed by D-alanine transaminase: dat.
L-Alanine <=> D-Alanine (R00401, EC 5.1.1.1). Catalysed by alanine racemase: alr (NCTC10426_00891).
D-Alanine <=> Pyruvate. D-Alanine + 2-Oxoglutarate <=> Pyruvate + D-Glutamate (R01148, EC 2.6.1.21). Catalysed by D-alanine transaminase: dat.
D-Alanine => D-Alanyl-D-alanine. ATP + 2 D-Alanine <=> ADP + Orthophosphate + D-Alanyl-D-alanine (R01150, EC 6.3.2.4). Catalysed by D-alanine-D-alanine ligase: ddl (NCTC10426_02276).
D-Alanine <=> Pyruvate. D-Amino acid + Pyruvate <=> 2-Oxo acid + D-Alanine (R01344, EC 2.6.1.21). Catalysed by D-alanine transaminase: dat.
D-Glutamate => UDP-N-acetylmuramoyl-L-alanyl-D-glutamate. ATP + UDP-N-acetylmuramoyl-L-alanine + D-Glutamate <=> ADP + Orthophosphate + UDP-N-acetylmuramoyl-L-alanyl-D-glutamate (R02783, EC 6.3.2.9). Catalysed by UDP-N-acetylmuramoylalanine--D-glutamate ligase: murD (NCTC10426_02281).
L-Glutamate <=> D-Glutamate (R00260, EC 5.1.1.3). Catalysed by glutamate racemase: racE (NCTC10426_00312).
D-Phenylalanine <=> Phenylpyruvate. D-Phenylalanine + 2-Oxoglutarate <=> Phenylpyruvate + D-Glutamate (R01582, EC 2.6.1.21). Catalysed by D-alanine transaminase: dat.
LL-2,6-Diaminoheptanedioate <=> meso-2,6-Diaminoheptanedioate (R02735, EC 5.1.1.7). Catalysed by diaminopimelate epimerase: dapF (NCTC10426_00791).
meso-2,6-Diaminoheptanedioate => L-Lysine. meso-2,6-Diaminoheptanedioate <=> L-Lysine + CO2 (R00451, EC 4.1.1.20). Catalysed by diaminopimelate decarboxylase: lysA (NCTC10426_01768).
D-Lysine => 6-Amino-2-oxohexanoate. D-Lysine + 2-Oxo acid <=> 6-Amino-2-oxohexanoate + D-Amino acid (R02851, EC 2.6.1.21). Catalysed by D-alanine transaminase: dat.
